Pathway: Virion - Adenovirus - Epinephelus lanceolatus (giant grouper)
KEGG pathway ely03267
Organism: Epinephelus lanceolatus (giant grouper) (Eukaryotes > Animals > Fishes > other Teleostei)
Projected from a reference pathway through KEGG orthologs, so not all of it need apply to this organism.
Class: Genetic Information Processing > Information processing in viruses

## Genes
117259092: uncharacterized protein LOC117259092 [K05413]
vsig8b (117252269): coxsackievirus and adenovirus receptor [K06788]
vsig8a (117270072): coxsackievirus and adenovirus receptor [K06788]
cxadr (117270266): coxsackievirus and adenovirus receptor [K06788]
